Organism: Donax fossor. Proteins placed by automatic annotation (unreviewed entries).

Member: cytochrome-c oxidase (EC 7.1.1.9). Genes: COI (A0A2R4N5T3), COX1 (A0A894JVU7)
  4 Fe(II)-[cytochrome c] + O2 + 8 H(+)(in) = 4 Fe(III)-[cytochrome c] + 2 H2O + 4 H(+)(out) [RHEA:11436]

Pathway: oxidative phosphorylation (energy metabolism) in Donax fossor.
